# BMP10
Organism: Macaca mulatta

Receptors in cell-cell communication lists:
ACVR2A: listed by ConnectomeDB2025; inferred from the human pair; PMID 16049014, 22718755, 35643319
ACVR2B: listed by ConnectomeDB2025; inferred from the human pair; PMID 22718755
ACVRL1: listed by ConnectomeDB2025; inferred from the human pair; PMID 17068149, 22718755, 32238803
BMPR1A: listed by ConnectomeDB2025; inferred from the human pair; PMID 16049014
BMPR1B: listed by ConnectomeDB2025; inferred from the human pair; PMID 16049014
BMPR2: listed by ConnectomeDB2025; inferred from the human pair; PMID 16049014, 22718755, 35643319
ENG: listed by ConnectomeDB2025; inferred from the human pair; PMID 21737454